# Caffeine metabolism - Quillaja saponaria (soapbark tree)
KEGG pathway qsa00232
Organism: Quillaja saponaria (soapbark tree) (Eukaryotes > Plants > Eudicots > Quillaja family)
Projected from a reference pathway through KEGG orthologs, so not all of it need apply to this organism.
Class: Metabolism > Biosynthesis of other secondary metabolites

Reactions:
  1-Methylxanthine => 1-Methyluric acid. 1-Methylxanthine + H2O + Oxygen <=> 1-Methyluric acid + Hydrogen peroxide (R07942, EC 1.17.3.2). Catalysed by xanthine dehydrogenase/oxidase: O6P43_000137, O6P43_000138.
  1,3,7-Trimethyluric acid => 3,6,8-Trimethylallantoin. 1,3,7-Trimethyluric acid + Oxygen + 2 H2O <=> 3,6,8-Trimethylallantoin + CO2 + Hydrogen peroxide (R07981, EC 1.7.3.3). Catalysed by urate oxidase: O6P43_008805.
  1,7-Dimethylxanthine => 1,7-Dimethyluric acid. 1,7-Dimethylxanthine + Oxygen + H2O <=> 1,7-Dimethyluric acid + Hydrogen peroxide (R07977, EC 1.17.3.2). Catalysed by xanthine dehydrogenase/oxidase: O6P43_000137, O6P43_000138.
  Theobromine => 3,7-Dimethyluric acid. Theobromine + H2O + Oxygen <=> 3,7-Dimethyluric acid + Hydrogen peroxide (R07978, EC 1.17.3.2). Catalysed by xanthine dehydrogenase/oxidase: O6P43_000137, O6P43_000138.
  7-Methylxanthine => 7-Methyluric acid. 7-Methylxanthine + Oxygen + H2O <=> 7-Methyluric acid + Hydrogen peroxide (R07979, EC 1.17.3.2). Catalysed by xanthine dehydrogenase/oxidase: O6P43_000137, O6P43_000138.
